L-methionine biosynthesis via salvage pathway in Neisseria dentiae

Class: Amino-acid biosynthesis. Proteins placed by automatic annotation (unreviewed entries).

Sub-pathway: S-methyl-5-thio-alpha-D-ribose 1-phosphate from S-methyl-5'-thioadenosine (hydrolase route)
Step 1 of 2: adenosylhomocysteine nucleosidase (EC 3.2.2.9); methylthioadenosine nucleosidase (EC 3.2.2.16). Genes: mtnN (BWD09_02535, A0A1X3DEF9)
  S-methyl-5'-thioadenosine + H2O = 5-(methylsulfanyl)-D-ribose + adenine [RHEA:13617]
  S-adenosyl-L-homocysteine + H2O = S-(5-deoxy-D-ribos-5-yl)-L-homocysteine + adenine [RHEA:17805]
  5'-deoxyadenosine + H2O = 5-deoxy-D-ribose + adenine [RHEA:29859]
